EMBL GEMs Fibrobacter succinogenes subsp succinogenes S85, a genome-scale metabolic model of Fibrobacter succinogenes subsp succinogenes S85: subsystems with one or two reactions
The model file names no subsystems; reactions are grouped by the subsystem or pathway that their identifiers have in BiGG, VMH, KEGG or MetaCyc, so a group may be only a fragment of its pathway.

PHAs Metabolism
- (R)-3-Hydroxydodecanoyl-[acyl-carrier protein] + CoA <-> Acyl carrier protein + (R)-3-Hydroxydodecanoyl-CoA in the cytosol. 3 Hydroxyacyl ACPCoA Transacylase, no gene assigned.
- 3-Oxododecanoyl-CoA + H+ + NADPH <-> NADP+ + (R)-3-Hydroxydodecanoyl-CoA in the cytosol. R  Hydroxyacyl CoANADP oxidoreductase, encoded by WP_012820176.1.

Pentose and glucuronate interconversions
- 2 H2O + Alpha-L-Arabinan (3 subunits) -> 3 L-Arabinose in the extracellular space. Alpha-N-arabinofuranosidase, encoded by WP_014545209.1.

Lipids
- Acetyl-CoA + Decanoyl CoA <-> 3-Oxododecanoyl-CoA + CoA in the cytosol. Acetyl CoA C acyltransferase  decanoyl CoA (EC 2.3.1.16), no gene assigned.
- NAD+ + Decanoyl CoA <-> Trans-Dec-2-enoyl-CoA + H+ + NADH in the cytosol. Acyl CoA dehydrogenase  decanoyl CoA (EC 1.1.1, 1.3.99.3), encoded by WP_014545690.1.

Aminosugars metabolism
- N-Acetyl-D-glucosamine 6-phosphate <-> N-Acetyl-D-glucosamine 1-phosphate in the cytosol. Phosphoacetylglucosamine mutase (EC 5.4.2.3), no gene assigned.

Fatty Acid Degradation
- Crotonoyl-CoA + H+ + NADH -> Butanoyl-CoA + NAD+ in the cytosol. Acyl-CoA dehydrogenase (butanoyl-CoA) (EC 1.3.99.2), encoded by WP_014545690.1.
- H+ + Trans-Hex-2-enoyl-CoA + NADH -> Hexanoyl-CoA (n-C6:0CoA) + NAD+ in the cytosol. Acyl-CoA dehydrogenase (hexanoyl-CoA) (EC 1.3.1.44), encoded by WP_014545690.1.

Propanoate metabolism
- ATP + CoA + Propionate (n-C3:0) -> AMP + Propanoyl-CoA + Diphosphate in the cytosol. Acetyl-CoA synthase (propionate) (EC 6.2.1.17), encoded by WP_014545130.1.
- ATP + Bicarbonate + Propanoyl-CoA -> ADP + H+ + (S)-Methylmalonyl-CoA + Phosphate in the cytosol. Propionyl-CoA carboxylase (EC 6.4.1.3), encoded by WP_014544919.1.

Coenzymes and prosthetic groups
- 5-amino-1-(5-phospho-D-ribosyl)imidazole + H2O -> 4-Amino-5-hydroxymethyl-2-methylpyrimidine + Glycolaldehyde + 0.5 O2 + Phosphate in the cytosol. 4 amino 5 hydroxymethyl 2 methylpyrimidine synthetase, encoded by WP_012820272.1.
- Dethiobiotin + 2 Sulfur -> Biotin + H+ + Hydrogen sulfide in the cytosol. Biotin synthase (EC 2.8.1.6), encoded by WP_012820003.1.

IMP Biosynthesis
- 5-amino-1-(5-phospho-D-ribosyl)imidazole + CO2 <-> 5-amino-1-(5-phospho-D-ribosyl)imidazole-4-carboxylate + H+ in the cytosol. Phosphoribosylaminoimidazole carboxylase (EC 4.1.1.21), encoded by WP_014546533.1 or (WP_014546533.1 and WP_014547266.1).

Redox Metabolism
- Formaldehyde + H2O + NAD+ -> Formate + 2 H+ + NADH in the cytosol. Aldehyde dehydrogenase  formaldehyde  NAD (EC 1.2.1.46), encoded by WP_014545198.1.

Tryptophan metabolism
- H2O + NAD+ + Indole 3 acetaldehyde -> 2 H+ + NADH + Indole 3 acetate in the cytosol. Aldehyde dehydrogenase (indole-3-acetaldehyde, NAD) (EC 1.2.1.3), encoded by WP_014545198.1.
- 2-Oxoglutarate + L-Tryptophan <-> L-Glutamate + Indolepyruvate in the cytosol. Tryptophan transaminase (EC 2.6.1.27), encoded by WP_015732265.1.

Starch metabolism
- 199 H2O + Amylose (n=300 repeat units, alpha-1,4-glc) -> 100 D-Glucose + 100 Maltose in the extracellular space. Amylose hydrolysis by alpha-1,4-amylase, encoded by WP_014546593.1.

ATP-driven transport
- ATP [cytosol] + H2O [cytosol] + L-Arginine [extracellular space] -> ADP [cytosol] + L-Arginine [cytosol] + H+ [cytosol] + Phosphate [cytosol]. L-arginine transport via ABC system (EC 3.6.3.21), encoded by WP_014544892.1 and WP_014547112.1 and WP_015732498.1.

Alternate Carbon and Nitrogen source, Amines and Polyamines Metabolism
- Betaine aldehyde + H2O + NADP+ -> Glycine betaine + 2 H+ + NADPH in the cytosol. Betaine-aldehyde dehydrogenase (EC 1.2.1.8), no gene assigned.
- H2O + Choline sulfate -> Choline + H+ + Sulfate in the cytosol. CHOLINE-SULFATASE-RXN (EC 3.1.6.6), encoded by WP_012820353.1.

Fatty acid synthesis
- Acetoacetyl-ACP + 11 H+ + 3 Malonyl-[acyl-carrier protein] + 8 NADPH -> 3 Acyl carrier protein + 3 CO2 + Decanoyl-ACP (n-C10:0ACP) + 4 H2O + 8 NADP+ in the cytosol. Fatty acid biosynthesis (n-C10:0), no gene assigned.
- 3 H+ + Malonyl-[acyl-carrier protein] + 2 NADPH + Octadecanoyl-ACP (n-C18:0ACP) -> Acyl carrier protein + CO2 + H2O + 2 NADP+ + Eicosanoyl-ACP (n-C20:0) in the cytosol. Fatty acid biosynthesis (n-C20:0), no gene assigned.

Other Amino Acid Metabolism
- Choline + NAD+ -> Betaine aldehyde + H+ + NADH in the cytosol. Choline dehydrogenase (EC 1.1.1.1), encoded by WP_015732504.1.

Transport, ABC system
- ATP [cytosol] + H2O [cytosol] + Choline sulfate [periplasm] -> ADP [cytosol] + H+ [cytosol] + Phosphate [cytosol] + Choline sulfate [cytosol]. Choline sulfate ABC transporter, no gene assigned.

Pyrimidine metabolism
- DCMP + H+ + H2O <-> DUMP + Ammonium in the cytosol. DCMP deaminase (EC 3.5.4.12), encoded by WP_014545136.1.
- ITP + Uridine -> H+ + IDP + UMP in the cytosol. Uridine kinase (ITP:Uridine) (EC 2.7.1.48), no gene assigned.

UTP/CTP de novo Synthesis
- (S)-Dihydroorotate + Menaquinone 6 <-> Orotate + Menaquinol 6 in the cytosol. DHORD3 (EC 1.3.3.1), encoded by WP_012819949.1.

Polyprenyl Metabolism
- Farnesyl diphosphate + 7 Isopentenyl diphosphate -> 7 Diphosphate + All trans Decaprenyl diphosphate in the cytosol. Decaprenyl synthase (EC 2.5.1.91), encoded by WP_014546513.1.
- Isopentenyl diphosphate + All trans Decaprenyl diphosphate -> Diphosphate + Undecaprenyl diphosphate in the cytosol. Undecaprenyl-diphosphate synthase, encoded by WP_014546513.1.

Fatty acid activation
- ATP + CoA + Hexadecanoate (n-C16:0) -> AMP + Palmitoyl-CoA (n-C16:0CoA) + Diphosphate in the cytosol. Fatty acid  CoA ligase  hexadecanoate (EC 6.2.1.3), encoded by WP_014547019.1.

Galactose metabolism
- H2O + Tryptophanyl-beta-D-glucuronide -> D-Glucuronate + H+ + L-Tryptophan in the cytosol. Beta-glucuronidase (tryptophanyl), encoded by WP_014545148.1.
- L-Tryptophan + UDP-D-glucuronate <-> UDP + Tryptophanyl-beta-D-glucuronide in the cytosol. Glucuronosyltransferase (tryptophanyl), no gene assigned.

Glycerolipid metabolism
- D-Glyceraldehyde + H2O + NAD+ -> (R)-Glycerate + 2 H+ + NADH in the cytosol. D-Glyceraldehyde dehydrogenase (EC 1.2.1.3), encoded by WP_014545198.1.

Glyoxylate Metabolism
- ATP + (R)-Glycerate -> 3-Phospho-D-glycerate + ADP + H+ in the cytosol. Glycerate kinase (EC 2.7.1.31), no gene assigned.

Glycogen Metabolism
- 1124 H2O + Glycogen (n=1500 repeat units) (glc alpha 1,4/6 glc) -> 750 D-Glucose + 375 Maltose in the extracellular space. Glycogen hydrolysis by samylases, encoded by WP_014546593.1.

Glutathione metabolism
- 2 Reduced glutathione + Hydrogen peroxide -> Oxidized glutathione + 2 H2O in the cytosol. Glutathione peridoxase (EC 1.11.1.9), encoded by WP_014545667.1.

Butanoate metabolism
- CO2 + H2O <-> H+ + Bicarbonate in the cytosol. HCO3 equilibration reaction (EC 4.2.1.1), spontaneous (no gene).

Methylglyoxal Metabolism
- Dihydroxyacetone phosphate -> Methylglyoxal + Phosphate in the cytosol. Methylglyoxal synthase (EC 4.2.3.3), spontaneous (no gene).
- H+ + Methylglyoxal + NADPH -> L-Lactaldehyde + NADP+ in the cytosol. L-Lactaldehyde:NADP+ 1-oxidoreductase (EC 1.2.1.49), no gene assigned.

Laminarine Metabolism
- H2O + Laminaribiose -> 2 D-Glucose in the cytosol. Laminaribiase, no gene assigned.
- 14 H2O + Laminarin (n=30 repeat units, beta -1,3 glc) -> 15 Laminaribiose in the extracellular space. Laminarinase (extracellular), encoded by WP_014546743.1.

Starch and sucrose metabolism
- H2O + Maltose -> 2 D-Glucose in the cytosol. Alpha glucosidase (EC 3.2.1.20), encoded by WP_014545610.1.

Fructose and mannose metabolism
- GTP + H+ + D-Mannose 1-phosphate -> GDP-D-mannose + Diphosphate in the cytosol. Mannose 1 phosphate guanylyltransferase (EC 2.7.7.13), encoded by WP_015732502.1.

Terpenoid backbone biosynthesis
- 2-C-methyl-D-erythritol 2,4-cyclodiphosphate + NADPH -> 1-hydroxy-2-methyl-2-(E)-butenyl 4-diphosphate + H2O + NADP+ in the cytosol. 2C-methyl-D-erythritol 2,4 cyclodiphosphate dehydratase, encoded by WP_014547016.1.

Photosynthesis
- H+ + NADPH + 0.5 O2 -> H2O + NADP+ in the cytosol. Mehler reaction (EC 1.6.3.2), encoded by WP_014545965.1.

Inositol phosphate metabolism
- D-Glucose 6-phosphate -> 1D-myo-Inositol 1-phosphate in the cytosol. Myo Inositol 1 phosphate synthase (EC 5.5.1.4), encoded by WP_015732429.1.

Oxidative Phosphorylation
- H+ + NADH + Ubiquinone-8 -> NAD+ + Ubiquinol-8 in the cytosol. NADH dehydrogenase (ubiquinone-8 ), encoded by WP_014546968.1.
- H+ + NADPH + Oxidized thioredoxin -> NADP+ + Reduced thioredoxin in the cytosol. Thioredoxin reductase (NADPH) (EC 1.8.1.9), encoded by WP_012819947.1 or WP_012820082.1.

NAD Metabolism
- ATP + Deamino-NAD+ + L-Glutamine + H2O -> AMP + L-Glutamate + H+ + NAD+ + Diphosphate in the cytosol. Nicotinate-mononucleotide adenylyltransferase (EC 6.3.5.1), encoded by WP_014546484.1 or WP_015732407.1.
- H2O + NMN -> Phosphate + N Ribosylnicotinamide C11H15N2O5 in the cytosol. Nicotinamide ribonucleotide phosphohydrolase (EC 3.1.3.5), encoded by WP_012820206.1 or WP_014544965.1.

Biomass and maintenance functions
- ATP + H2O -> ADP + H+ + Phosphate in the cytosol. Nucleoside-triphosphatase (ATP) (EC 3.6.4.9), encoded by WP_012819893.1 or WP_014544897.1 or WP_014545030.1.
- ATP + H2O -> ADP + H+ + Phosphate in the cytosol. ATP maintenance requirement (EC 3.6.1.15, 3.6.1.3, 3.6.1.5), spontaneous (no gene).

Photorespiration/Glyoxylate Degredation
- H+ + Oxalate -> CO2 + Formate in the cytosol. Oxalate decarboxylase (EC 4.1.1.2), encoded by WP_014546523.1.

Aromatic Acid Breakdown
- Phenylacetic acid [extracellular space] <-> Phenylacetic acid [periplasm]. Phenylacetic acid transport via outer membrane porin, encoded by WP_014545664.1.

Sulfur metabolism
- H2O + 3'-Phosphoadenylyl sulfate -> 2 H+ + Adenosine 3',5'-bisphosphate + Sulfate in the cytosol. PAPSSH (EC 3.6.2.2), no gene assigned.
- 2 Reduced glutathione + Thiosulfate <-> Oxidized glutathione + Hydrogen sulfide + Sulfite in the cytosol. Thiosulfate Reductase (EC 2.8.1.3), no gene assigned.

Vitamin B6 metabolism
- O2 + Pyridoxine -> Hydrogen peroxide + Pyridoxal in the cytosol. Pyridoxine oxidase (EC 1.4.3.5), encoded by WP_015731822.1.

Nucleotides
- ATP + H+ + Sulfate -> Adenosine 5'-phosphosulfate + Diphosphate in the cytosol. Sulfate adenylyltransferase (EC 2.7.7.4), encoded by WP_012819990.1 and WP_012819991.1.

Sulfur Cysteine and methionine metabolism
- 8 H+ + Sulfite + 6 Reduced ferredoxin -> 3 H2O + Hydrogen sulfide + 6 Oxidized ferredoxin in the cytosol. Ferredoxin-sulfite reductase (EC 1.8.7.1), no gene assigned.

Lipopolysaccharide biosynthesis
- DTDP-L-rhamnose + NADP+ <-> DTDP-4-dehydro-6-deoxy-L-mannose + H+ + NADPH in the cytosol. DTDP-4-dehydrorhamnose reductase (EC 1.1.1.133), encoded by WP_014546953.1.

Aminosugar metabolism
- H2O + UDP-N-acetyl-D-glucosamine -> N-Acetyl-D-mannosamine + H+ + UDP in the cytosol. UDP-N-acetyl-D-glucosamine 2-epimerase (Hydrolysis) (EC 5.1.3.7), encoded by WP_014547277.1.

Xylan Metabolism
- H2O + Xylan (12 backbone units, 3 glcur side chain) -> Xylan (4 backbone units, 1 glcur side chain) + Xylan (8 backbone units, 2 glcur side chain) in the extracellular space. Xylanase (endo-acting) (extracellular), encoded by WP_015731812.1.
- H2O + Xylan (8 backbone units, 2 glcur side chain) -> 2 Xylan (4 backbone units, 1 glcur side chain) in the extracellular space. Xylanase (endo-acting) (extracellular), encoded by WP_015731812.1.